Malonyl-CoA biosynthesis in Thermus filiformis

Class: Lipid metabolism. Proteins placed by automatic annotation (unreviewed entries).

Sub-pathway: malonyl-CoA from acetyl-CoA
Step 1 of 1: biotin carboxylase (EC 6.3.4.14). Genes: THFILI_02770 (A0A0A2WSX4)
  N(6)-biotinyl-L-lysyl-[protein] + hydrogencarbonate + ATP = N(6)-carboxybiotinyl-L-lysyl-[protein] + ADP + phosphate + H(+) [RHEA:13501]
Step 1 of 1: acetyl-CoA carboxytransferase (EC 2.1.3.15). Genes: accD (THFILI_06400, A0A0A2WU05), accA (THFILI_06395, A0A0A2X9C3)
  N(6)-carboxybiotinyl-L-lysyl-[protein] + acetyl-CoA = N(6)-biotinyl-L-lysyl-[protein] + malonyl-CoA [RHEA:54728]
